# Solute transport > carrier-mediated transport > MFS superfamily > SP family > inositol transporter (INT)

Organism: Schrenkiella parvula
Source: MapMan bin assignment (PLAZA 5.0)

Genes assigned to this bin (3):
- Sp4g25430
- Sp7g15030
- Sp1g26040

Identifier: 24.2.2.1.3
Parent bin: Solute transport > carrier-mediated transport > MFS superfamily > SP family
